Siroheme biosynthesis in Thalassospira xianhensis MCCC 1A02616

Class: Porphyrin-containing compound metabolism. Proteins placed by automatic annotation (unreviewed entries).

Sub-pathway: sirohydrochlorin from precorrin-2
Step 1 of 1: precorrin-2 dehydrogenase (EC 1.3.1.76). Genes: TH5_25410 (A0A367U6B5)
  precorrin-2 + NAD(+) = sirohydrochlorin + NADH + 2 H(+) [RHEA:15613]

Not placed at a step:
Other members. Genes: TH5_23460 (A0A367U6H6), TH5_13920 (A0A367UDV3), TH5_09995 (A0A367UG03)
